# Nonribosomal peptide structures - Sphingobacterium zhuxiongii
KEGG pathway sphe01054
Organism: Sphingobacterium zhuxiongii (Prokaryotes > Bacteria > Bacteroidota > Sphingobacterium)
Projected from a reference pathway through KEGG orthologs, so not all of it need apply to this organism.
Class: Metabolism > Metabolism of terpenoids and polyketides

[Genes]
- GFH32_01160: amino acid racemase [K01779; EC 5.1.1.13]

[Compounds on the reference map, across all species]
L-Serine; Viomycin; Bleomycin B2; Microcystin LR; Gramicidin S; Pristinamycin IA; Mycosubtilin; Tyrocidine; Fengycin; Surfactin; Lichenysin D; Iturin A; Bacillomycin D; Syringomycin; Bacitracin A; Aminomalonyl-[acp]; Colibactin
